One subsystem of EMBL GEMs Hahella chejuensis KCTC 2396, a genome-scale metabolic model of Hahella chejuensis KCTC 2396: 4 reactions and 4 genes.
The model file names no subsystems; reactions are grouped by the subsystem or pathway that their identifiers have in BiGG, VMH, KEGG or MetaCyc, so a group may be only a fragment of its pathway.

1. Glycine C acetyltransferase  irreversible, EC 2.3.1.37
   L-2-Amino-3-oxobutanoate + CoA → Acetyl-CoA + Glycine  (cytosol)
   Genes: WP_011395561.1

2. HSDx, EC 1.1.1.3
   L-Homoserine + NAD+ ⇌ L-Aspartate 4-semialdehyde + H+ + NADH  (cytosol)
   Genes: WP_011395695.1

3. L-allo-Threonine Aldolase, EC 4.1.2.5
   L-Allo-threonine → Acetaldehyde + Glycine  (cytosol)
   Genes: WP_011394825.1 or WP_011399668.1

4. Threonine aldolase, EC 4.1.2.5
   L-Threonine → Acetaldehyde + Glycine  (cytosol)
   Genes: WP_011394825.1 or WP_011399668.1

Subsystem: Glycine, serine, alanine, and threonine metabolism